Organism: Pseudooceanicola sediminis. Proteins placed by automatic annotation (unreviewed entries).

Member: glycine hydroxymethyltransferase (EC 2.1.2.1); D-alanine 2-hydroxymethyltransferase (EC 2.1.2.7). Genes: glyA (DL237_11155, A0A399J044)
  (6R)-5,10-methylene-5,6,7,8-tetrahydrofolate + glycine + H2O = (6S)-5,6,7,8-tetrahydrofolate + L-serine [RHEA:15481]
  (6R)-5,10-methylene-5,6,7,8-tetrahydrofolate + D-alanine + H2O = 2-methylserine + (6S)-5,6,7,8-tetrahydrofolate [RHEA:10064]
Member: methylenetetrahydrofolate reductase (NADH) (EC 1.5.1.54); methylenetetrahydrofolate reductase [NAD(P)H] (EC 1.5.1.20). Genes: metF (DL237_15730, A0A399IXY8)
  (6S)-5-methyl-5,6,7,8-tetrahydrofolate + NAD(+) = (6R)-5,10-methylene-5,6,7,8-tetrahydrofolate + NADH + H(+) [RHEA:19821]
Member: formate--tetrahydrofolate ligase (EC 6.3.4.3). Genes: fhs (DL237_04855, A0A399J6X9)
  (6S)-5,6,7,8-tetrahydrofolate + formate + ATP = (6R)-10-formyltetrahydrofolate + ADP + phosphate [RHEA:20221]
Member: methenyltetrahydrofolate cyclohydrolase (EC 3.5.4.9); methylenetetrahydrofolate dehydrogenase (NADP(+)) (EC 1.5.1.5). Genes: folD (DL237_02860, A0A399J4L2)
  (6R)-5,10-methenyltetrahydrofolate + H2O = (6R)-10-formyltetrahydrofolate + H(+) [RHEA:23700]
  (6R)-5,10-methylene-5,6,7,8-tetrahydrofolate + NADP(+) = (6R)-5,10-methenyltetrahydrofolate + NADPH [RHEA:22812]

Pathway: tetrahydrofolate interconversion (one-carbon metabolism) in Pseudooceanicola sediminis.
